Pentose phosphate pathway in Massilia cavernae

Class: Carbohydrate degradation. Proteins placed by automatic annotation (unreviewed entries).

Sub-pathway: D-ribose 5-phosphate from D-ribulose 5-phosphate (non-oxidative stage)
Step 1 of 1: ribose-5-phosphate isomerase (EC 5.3.1.6). Genes: rpiA (D3872_09080, A0A418Y139)
  aldehydo-D-ribose 5-phosphate = D-ribulose 5-phosphate [RHEA:14657]

Sub-pathway: D-ribulose 5-phosphate from D-glucose 6-phosphate (oxidative stage)
Step 1 of 3: glucose-6-phosphate dehydrogenase (NADP(+)) (EC 1.1.1.49); glucose-6-phosphate dehydrogenase [NAD(P)(+)] (EC 1.1.1.363). Genes: zwf (D3872_09160, A0A418Y149), zwf (D3872_01605, A0A418Y7S3)
  D-glucose 6-phosphate + NADP(+) = 6-phospho-D-glucono-1,5-lactone + NADPH + H(+) [RHEA:15841]
